Xylene degradation in Methanocella paludicola (strain DSM 17711 / JCM 13418 / NBRC 101707 / SANAE)
Subsystem of Path2Models BMID000000141079, a genome-scale metabolic model of Methanocella paludicola (strain DSM 17711 / JCM 13418 / NBRC 101707 / SANAE). It holds 3 reactions and 4 genes.
The model assigns no subsystems; reactions are grouped by the KEGG pathway of their KEGG reaction, so a group may be only a fragment of its pathway. Arrows are two-way because the pipeline did not curate directions.

1. R05247 (MNXR15981_i), EC 1.13.11.-, 1.14.12.-
   H(+) + NADH(2-) + dioxygen + p-cumate ⇌ cis-5,6-dihydroxy-4-isopropylcyclohexa-1,3-dienecarboxylate + NAD(+)  (intracellular)
   Genes: MCP_RS01970 [MCP_0385]

2. acetaldehyde:NAD+ oxidoreductase (CoA-acetylating) (MNXR353_i), EC 1.2.1.10
   H(+) + NADH(2-) + acetyl-CoA(4-) ⇌ CoA + acetaldehyde + NAD(+)  (intracellular)
   Genes: MetaCyc_GI7G_2412_MONOMER

3. 2-Hydroxy-5-methyl-cis,cis-muconate 2-Oxo-5-methyl-cis-muconate isomerase (MNXR30526_i), EC 5.3.2.-
   2-Hydroxy-5-methyl-cis,cis-muconate ⇌ 5-methyl-2-oxo-3-hexene-1,6-dioate  (intracellular)
   Genes: dmpI [MCP_0756] or MCP_RS05735 [MCP_1128]

Genes: MCP_RS01970, dmpI, MCP_RS05735, MetaCyc_GI7G_2412_MONOMER